Pathway: Riboflavin metabolism - Ningiella algicola
KEGG pathway nix00740
Organism: Ningiella algicola (Prokaryotes > Bacteria > other Gammaproteobacteria > Ningiella)
Projected from a reference pathway through KEGG orthologs, so not all of it need apply to this organism.
Only part of this genome's gene assignments is listed here.
Class: Metabolism > Metabolism of cofactors and vitamins

## Reactions
GTP => 2,5-Diamino-6-(5-phospho-D-ribosylamino)pyrimidin-4(3H)-one. GTP + 4 H2O <=> Formate + 2,5-Diamino-6-(5-phospho-D-ribosylamino)pyrimidin-4(3H)-one + 2 Orthophosphate (R00425, EC 3.5.4.25). Catalysed by 3,4-dihydroxy 2-butanone 4-phosphate synthase / GTP cyclohydrolase II: ribBA (PN836_018215).
D-Ribulose 5-phosphate => L-3,4-Dihydroxybutan-2-one 4-phosphate. D-Ribulose 5-phosphate <=> L-3,4-Dihydroxybutan-2-one 4-phosphate + Formate (R07281, EC 4.1.99.12). Catalysed by 3,4-dihydroxy 2-butanone 4-phosphate synthase / GTP cyclohydrolase II: ribBA.
